EMBL GEMs Jeotgalibacillus malaysiensis D5: Purine metabolism
Organism: Jeotgalibacillus malaysiensis D5
4 reactions and 3 genes.
The model file names no subsystems; reactions are grouped by the subsystem or pathway that their identifiers have in BiGG, VMH, KEGG or MetaCyc, so a group may be only a fragment of its pathway.

- Allantoin [extracellular space] + H+ [extracellular space] ⇌ Allantoin [cytosol] + H+ [cytosol]. Allantoin transport in via proton symport, no gene assigned.
- ATP + Deoxyadenosine → ADP + DAMP + H+ in the cytosol. Deoxyadenosine kinase (EC 2.7.1.76), encoded by WP_039806107.1.
- ATP + Deoxyguanosine → ADP + DGMP + H+ in the cytosol. Deoxyguanosine kinase (EC 2.7.1.113, 2.7.1.145, 2.7.1.74), encoded by WP_039806108.1.
- ATP + IDP → ADP + ITP in the cytosol. Nucleoside diphosphate kinase  ATPIDP (EC 2.7.4.6), encoded by WP_039809408.1.